A KEGG organism pathway
Organism: Durio zibethinus (durian) (Eukaryotes > Plants > Eudicots > Mallow family)
The steps and any description are KEGG's general ones. This genome's genes are matched to them by orthology.

[Reactions]
* Pelargonidin => Pelargonidin 3-O-glucoside. Pelargonidin + UDP-glucose <=> Pelargonidin 3-O-glucoside + UDP (R06534, EC 2.4.1.115). Catalysed by anthocyanidin 3-O-glucosyltransferase: 111296738.
* Cyanidin => Cyanidin 3-O-glucoside. Cyanidin + UDP-glucose <=> Cyanidin 3-O-glucoside + UDP (R06535, EC 2.4.1.115). Catalysed by anthocyanidin 3-O-glucosyltransferase: 111296738.
* Delphinidin => Delphinidin 3-O-glucoside. Delphinidin + UDP-glucose <=> Delphinidin 3-O-glucoside + UDP (R06536, EC 2.4.1.115). Catalysed by anthocyanidin 3-O-glucosyltransferase: 111296738.

This pathway is Anthocyanin biosynthesis - Durio zibethinus (durian).
KEGG pathway dzi00942
Class: Metabolism > Biosynthesis of other secondary metabolites
